Virion - Ebolavirus, Lyssavirus and Morbillivirus - Eumetopias jubatus (Steller sea lion)
KEGG pathway eju03265
Organism: Eumetopias jubatus (Steller sea lion) (Eukaryotes > Animals > Mammals > Carnivora)
Genes are placed on KEGG's reference pathway by orthology. The organism may not use every step.
Class: Genetic Information Processing > Information processing in viruses

[Genes]
* NGFR (114201173): tumor necrosis factor receptor superfamily member 16 [K02583]
* CHRNA1 (114225166): nicotinic acetylcholine receptor alpha-1 [K04803]
* NCAM1 (114211434): neural cell adhesion molecule 1 isoform X1 [K06491]
* NCAM2 (114218666): neural cell adhesion molecule 2 [K06491]
* SLAMF1 (114199133): signaling lymphocytic activation molecule isoform X1 [K06536]
* CD209 (114200839): CD209 antigen isoform X1 [K06563]
* NECTIN4 (114199186): poliovirus receptor-related 4 [K06593]
* NPC1 (114204957): NPC intracellular cholesterol transporter 1 isoform X1 [K12385]
* FCGR2B (114210517): low affinity immunoglobulin gamma Fc region receptor II-b isoform X1 [K12560]
